23S rRNA modification in Candidatus Planktophila lacus

Genome GCF_002287925.1 (Actinomycetota); 2 of 12 orthologous groups present.

- RlmN, 23S rRNA A2503 and tRNA A37 adenine C2-methylase RlmN (COG0820; EC 2.1.1.192): A1s21148_RS04745 (WP_095671303.1, 376 aa)
- RluA, 23S rRNA- or tRNA-specific pseudouridine synthase RluA (COG0564; EC 5.4.99.28;EC 5.4.99.29): A1s21148_RS03035 (WP_095671004.1, 312 aa)
Not found in this genome: RlmE (COG0293), RlmF (COG3129), RlmH (COG1576), RlmJ (COG2961), RlmK (COG1092), RlmL (COG0116), RlmM (COG2933), RlhA (COG0826), MrnC (COG1939), YhaM (COG3481)
